Cell cycle organisation > organelle division > plastid division > tubulin-like GTPase (FtsZ3)
Anthoceros agrestis, MapMan bin assignment (PLAZA 5.0)

Identifier: 13.6.1.9
Parent bin: Cell cycle organisation > organelle division > plastid division

Genes assigned to this bin (1):
- AagrBONN_evm.TU.Sc2ySwM_344.964
